MapMan bin: Solute transport > channels > CorA family
Species: Hordeum vulgare
Database: MapMan bin assignment (PLAZA 5.0)
Identifier: 24.3.3
Parent bin: Solute transport > channels
Child terms with annotated genes: Solute transport > channels > CorA family > metal cation transporter (MRS/MGT) (8); Solute transport > channels > CorA family > metal cation transporter (CorA) (3)

Solute transport > channels > CorA family > metal cation transporter (MRS/MGT) (8):
- Horvu_MOREX_1H01G335300
- Horvu_MOREX_2H01G522100
- Horvu_MOREX_3H01G508100
- Horvu_MOREX_3H01G508200
- Horvu_MOREX_3H01G571200
- Horvu_MOREX_4H01G026400
- Horvu_MOREX_5H01G557500
- Horvu_MOREX_7H01G678100

Solute transport > channels > CorA family > metal cation transporter (CorA) (3):
- Horvu_MOREX_7H01G421200
- Horvu_MOREX_3H01G310400
- Horvu_MOREX_3H01G354600
